# Phosphotransferase system (PTS) - Williamsoniiplasma luminosum
KEGG pathway elj02060
Organism: Williamsoniiplasma luminosum (Prokaryotes > Bacteria > Mycoplasmatota > Williamsoniiplasma)
Genes are placed on KEGG's reference pathway by orthology. The organism may not use every step.
Class: Environmental Information Processing > Membrane transport

Interactions and regulation (reference wiring, genes placed by orthology)
- ptsI activates ptsH by phosphorylation.
- ptsH activates the complex of crr + ptsG, nagE, crr, scrA/ELUMI_v1c05840 [scrA], bglF, the complex of celB + lacF, mtlA/ELUMI_v1c06140 [cmtB] and the complex of sgaT + sgaA + sgaT/sgaB by phosphorylation.
- The complex of crr + ptsG is linked to D-Glucose 6-phosphate (relation type not given).
- nagE is linked to N-Acetyl-D-glucosamine 6-phosphate (relation type not given).
- crr is linked to Maltose 6'-phosphate/D-Glucose 6-phosphate (relation type not given).
- bglF is linked to Arbutin 6-phosphate/Salicin 6-phosphate (relation type not given).
- scrA/ELUMI_v1c05840 [scrA] is linked to Sucrose 6-phosphate (relation type not given).
- crr is linked to Arbutin 6-phosphate/Salicin 6-phosphate/6-Phospho-beta-D-glucosyl-(1,4)-D-glucose (relation type not given).
- crr is linked to N-Acetylmuramic acid 6-phosphate (relation type not given).
- crr is linked to alpha,alpha'-Trehalose 6-phosphate (relation type not given).
- mtlA/ELUMI_v1c06140 [cmtB] is linked to D-Mannitol 1-phosphate (relation type not given).
- The complex of celB + lacF is linked to Lactose 6'-phosphate (relation type not given).
- The complex of sgaT + sgaA + sgaT/sgaB is linked to L-Ascorbate 6-phosphate (relation type not given).
- ptsH activates fruB/fruA by phosphorylation.
- D-Glucose is linked to the complex of crr + ptsG (relation type not given).
- fruK is linked to beta-D-Fructose 1,6-bisphosphate (relation type not given).
- N-Acetyl-D-glucosamine is linked to nagE (relation type not given).
- Maltose/D-Glucose is linked to crr (relation type not given).
- Sucrose is linked to scrA/ELUMI_v1c05840 [scrA] (relation type not given).
- Arbutin/Salicin is linked to bglF (relation type not given).
- Arbutin/Salicin/Cellobiose is linked to crr (relation type not given).
- alpha,alpha-Trehalose is linked to crr (relation type not given).
- N-Acetylmuramate is linked to crr (relation type not given).
- Lactose is linked to the complex of celB + lacF (relation type not given).
- Mannitol is linked to mtlA/ELUMI_v1c06140 [cmtB] (relation type not given).
- Ascorbate is linked to the complex of sgaT + sgaA + sgaT/sgaB (relation type not given).

Genes
- ptsI (ELUMI_v1c08040): phosphoenolpyruvate-protein phosphotransferase [K08483; EC 2.7.3.9]
- ptsH (ELUMI_v1c00390): phosphocarrier protein HPr [K02784]
- crr (ELUMI_v1c07950): PTS system, glucose-specific IIA component [K02777; EC 2.7.1.-]
- ptsG (ELUMI_v1c00560): PTS system, glucose-specific IIBC component [K02779; EC 2.7.1.199]
- nagE (ELUMI_v1c07880): PTS system, N-acetylglucosamine-specific IIBC component [K02804; EC 2.7.1.193]
- nagE (ELUMI_v1c07900): PTS system, N-acetylglucosamine-specific IIBC component [K02804; EC 2.7.1.193]
- scrA (ELUMI_v1c05670): PTS system, sucrose-specific IIABC component [K02810; EC 2.7.1.211]
- ELUMI_v1c05840: PTS system, beta-glucoside-specific IIABC component [K02810; EC 2.7.1.211]
- bglF (ELUMI_v1c05790): PTS system, beta-glucoside-specific IIABC component [K02757; EC 2.7.1.-]
- bglF (ELUMI_v1c08390): PTS system, beta-glucoside-specific IIABC component [K02757; EC 2.7.1.-]
- bglF (ELUMI_v1c08410): PTS system, beta-glucoside-specific IIABC component [K02757; EC 2.7.1.-]
- bglF (ELUMI_v1c08430): PTS system, beta-glucoside-specific IIABC component [K02757; EC 2.7.1.-]
- ELUMI_v1c06140: PTS fructose transporter subunit IIA [K02798; EC 2.7.1.197]
- mtlA (ELUMI_v1c06110): PTS system, mannitol-specific IIBC component [K02800; EC 2.7.1.197]
- lacF (ELUMI_v1c08110): PTS system, lactose-specific IIA component [K02786; EC 2.7.1.207]
- celB (ELUMI_v1c08130): PTS system, cellobiose-specific IIC component [K02788; EC 2.7.1.207]
- sgaA (ELUMI_v1c04050): PTS system, ascorbate-specific IIA component [K02821; EC 2.7.1.194]
- sgaT (ELUMI_v1c04060): PTS system, ascorbate-specific IIC component [K02822, K03475; EC 2.7.1.194]
- sgaB (ELUMI_v1c04070): PTS system, ascorbate-specific IIB component [K02822; EC 2.7.1.194]
- fruB (ELUMI_v1c04100): PTS system, fructose-specific IIA component [K02770; EC 2.7.1.202]
- fruA (ELUMI_v1c07790): PTS system, fructose-specific IIABC component [K02770; EC 2.7.1.202]
- fruK (ELUMI_v1c05680): 1-phosphofructokinase [K00882; EC 2.7.1.56]
